Base excision repair - Methanobrevibacter arboriphilus
KEGG pathway maro03410
Organism: Methanobrevibacter arboriphilus (Prokaryotes > Archaea > Methanobacteriota > Methanobrevibacter)
Derived from the reference map by orthology, which does not show that the pathway is active here.
Only part of this genome's gene assignments is listed here.
Class: Genetic Information Processing > Replication and repair

## Genes
  exoA (MarbSA_02080): exodeoxyribonuclease III [K01142; EC 3.1.11.2]
  MarbSA_19120: hypothetical protein [K01142; EC 3.1.11.2]
  MarbSA_16220: endonuclease IV [K01151; EC 3.1.21.2]
  MarbSA_13090: DNA lyase [K03660; EC 3.2.2.-, 4.2.99.18]
  MarbSA_17740: formamidopyrimidine-DNA glycosylase [K10563; EC 3.2.2.23, 4.2.99.18]
  MarbSA_09590: DNA ligase [K10747; EC 6.5.1.1, 6.5.1.6, 6.5.1.7]
  MarbSA_04190: endonuclease III [K10773; EC 3.2.2.-, 4.2.99.18]
